Citrate cycle (TCA cycle) - Bremerella volcania
KEGG pathway bvo00020
Organism: Bremerella volcania (Prokaryotes > Bacteria > Planctomycetota > Bremerella)
Projected from a reference pathway through KEGG orthologs, so not all of it need apply to this organism.
Class: Metabolism > Carbohydrate metabolism

The citrate cycle (TCA cycle, Krebs cycle) is an important aerobic pathway for the final steps of the oxidation of carbohydrates and fatty acids. The cycle starts with acetyl-CoA, the activated form of acetate, derived from glycolysis and pyruvate oxidation for carbohydrates and from beta oxidation of fatty acids. The two-carbon acetyl group in acetyl-CoA is transferred to the four-carbon compound of oxaloacetate to form the six-carbon compound of citrate. In a series of reactions two carbons in citrate are oxidized to CO2 and the reaction pathway supplies NADH for use in the oxidative phosphorylation and other metabolic processes. The pathway also supplies important precursor metabolites including 2-oxoglutarate. At the end of the cycle the remaining four-carbon part is transformed back to oxaloacetate. According to the genome sequence data, many organisms seem to lack genes for the full cycle, but contain genes for specific segments.

Citrate cycle (TCA cycle, Krebs cycle) (module M00009, complete in this genome):
1. Acetyl-CoA + Oxaloacetate <=> Citrate. Citrate + CoA <=> Acetyl-CoA + H2O + Oxaloacetate (R00351, EC 2.3.3.1). Catalysed by citrate synthase: gltA2 (Pan97_42980).
2. Citrate <=> Isocitrate. Citrate <=> cis-Aconitate + H2O (R01325, EC 4.2.1.3). Catalysed by aconitate hydratase: acn (Pan97_24010). Then: Isocitrate <=> cis-Aconitate + H2O (R01900, EC 4.2.1.3). Catalysed by aconitate hydratase: acn. Alternatively: Citrate <=> Isocitrate (R01324, EC 4.2.1.3). Catalysed by aconitate hydratase: acn.
3. Isocitrate <=> 2-Oxoglutarate. Isocitrate + NAD+ <=> 2-Oxoglutarate + CO2 + NADH + H+ (R00709, EC 1.1.1.41). Catalysed by isocitrate dehydrogenase (NAD+): icd_1 (Pan97_08720), icd_2 (Pan97_23290).
4. 2-Oxoglutarate + Enzyme N6-(lipoyl)lysine => [Dihydrolipoyllysine-residue succinyltransferase] S-succinyldihydrolipoyllysine. 2-Oxoglutarate + Thiamin diphosphate <=> 3-Carboxy-1-hydroxypropyl-ThPP + CO2 (R00621, EC 1.2.4.2). Catalysed by 2-oxoglutarate dehydrogenase E1 component: sucA (Pan97_27730). Then: 3-Carboxy-1-hydroxypropyl-ThPP + Enzyme N6-(lipoyl)lysine <=> [Dihydrolipoyllysine-residue succinyltransferase] S-succinyldihydrolipoyllysine + Thiamin diphosphate (R03316, EC 1.2.4.2). Catalysed by 2-oxoglutarate dehydrogenase E1 component: sucA. Alternatively: 2-Oxoglutarate + Enzyme N6-(lipoyl)lysine <=> [Dihydrolipoyllysine-residue succinyltransferase] S-succinyldihydrolipoyllysine + CO2 (R01700, EC 1.2.4.2). Catalysed by 2-oxoglutarate dehydrogenase E1 component: sucA.
5. [Dihydrolipoyllysine-residue succinyltransferase] S-succinyldihydrolipoyllysine <=> Succinyl-CoA + Enzyme N6-(dihydrolipoyl)lysine. Succinyl-CoA + Enzyme N6-(dihydrolipoyl)lysine <=> CoA + [Dihydrolipoyllysine-residue succinyltransferase] S-succinyldihydrolipoyllysine (R02570, EC 2.3.1.61). Catalysed by 2-oxoglutarate dehydrogenase E2 component (dihydrolipoamide succinyltransferase): sucB (Pan97_27720).
6. Enzyme N6-(dihydrolipoyl)lysine <=> Enzyme N6-(lipoyl)lysine. Enzyme N6-(dihydrolipoyl)lysine + NAD+ <=> Enzyme N6-(lipoyl)lysine + NADH + H+ (R07618, EC 1.8.1.4). Catalysed by dihydrolipoyl dehydrogenase: lpdA (Pan97_30430).
* Alternative to steps 4-5: 2-Oxoglutarate <=> Succinyl-CoA. 2 Reduced ferredoxin + Succinyl-CoA + CO2 + 2 H+ <=> 2 Oxidized ferredoxin + 2-Oxoglutarate + CoA (R01197, EC 1.2.7.11, 1.2.7.3). Catalysed by 2-oxoglutarate/2-oxoacid ferredoxin oxidoreductase subunit alpha: korA (Pan97_37240); 2-oxoglutarate/2-oxoacid ferredoxin oxidoreductase subunit beta: korB (Pan97_37230).
7. Succinyl-CoA <=> Succinate. ATP + Succinate + CoA <=> ADP + Orthophosphate + Succinyl-CoA (R00405, EC 6.2.1.5). Catalysed by succinyl-CoA synthetase alpha subunit: sucD_2 (Pan97_51530); succinyl-CoA synthetase beta subunit: sucC (Pan97_51540).
8. Succinate <=> Fumarate. Quinone + Succinate <=> Hydroquinone + Fumarate (R02164, EC 1.3.5.1). Catalysed by succinate dehydrogenase flavoprotein subunit: frdA (Pan97_46000); succinate dehydrogenase iron-sulfur subunit: frdB (Pan97_45990); succinate dehydrogenase cytochrome b subunit: sdhC (Pan97_46010).
9. Fumarate <=> (S)-Malate. (S)-Malate <=> Fumarate + H2O (R01082, EC 4.2.1.2). Catalysed by fumarate hydratase, class II: fumC (Pan97_45900).
10. (S)-Malate <=> Oxaloacetate. (S)-Malate + NAD+ <=> Oxaloacetate + NADH + H+ (R00342, EC 1.1.1.37). Catalysed by malate dehydrogenase: mdh_1 (Pan97_14160).

Pyruvate oxidation, pyruvate => acetyl-CoA (module M00307, complete in this genome):
1. Pyruvate + Thiamin diphosphate => 2-(alpha-Hydroxyethyl)thiamine diphosphate. Pyruvate + Thiamin diphosphate <=> 2-(alpha-Hydroxyethyl)thiamine diphosphate + CO2 (R00014, EC 1.2.4.1). Catalysed by pyruvate dehydrogenase E1 component subunit alpha: acoA (Pan97_15990); pyruvate dehydrogenase E1 component subunit beta: pdhB (Pan97_15980); pyruvate dehydrogenase E1 component: aceE (Pan97_30420).
2. 2-(alpha-Hydroxyethyl)thiamine diphosphate + Enzyme N6-(lipoyl)lysine <=> [Dihydrolipoyllysine-residue acetyltransferase] S-acetyldihydrolipoyllysine + Thiamin diphosphate (R03270, EC 1.2.4.1). Catalysed by pyruvate dehydrogenase E1 component subunit alpha: acoA; pyruvate dehydrogenase E1 component subunit beta: pdhB; pyruvate dehydrogenase E1 component: aceE.
3. [Dihydrolipoyllysine-residue acetyltransferase] S-acetyldihydrolipoyllysine <=> Acetyl-CoA + Enzyme N6-(dihydrolipoyl)lysine. Acetyl-CoA + Enzyme N6-(dihydrolipoyl)lysine <=> CoA + [Dihydrolipoyllysine-residue acetyltransferase] S-acetyldihydrolipoyllysine (R02569, EC 2.3.1.12). Catalysed by pyruvate dehydrogenase E2 component (dihydrolipoyllysine-residue acetyltransferase): pdhC_1 (Pan97_15970), pdhC_2 (Pan97_30410).
* Alternative to steps 1-3: Pyruvate => Acetyl-CoA. Pyruvate + CoA + NAD+ <=> Acetyl-CoA + CO2 + NADH + H+ (R00209, EC 1.2.1.104). Catalysed by pyruvate dehydrogenase E1 component subunit alpha: acoA; pyruvate dehydrogenase E1 component subunit beta: pdhB; pyruvate dehydrogenase E1 component: aceE; dihydrolipoyl dehydrogenase: lpdA; pyruvate dehydrogenase E2 component (dihydrolipoyllysine-residue acetyltransferase): pdhC_1, pdhC_2. Alternatively: 2 Reduced ferredoxin + Acetyl-CoA + CO2 + 2 H+ <=> 2 Oxidized ferredoxin + Pyruvate + CoA (R01196, EC 1.2.7.11). Catalysed by 2-oxoglutarate/2-oxoacid ferredoxin oxidoreductase subunit alpha: korA; 2-oxoglutarate/2-oxoacid ferredoxin oxidoreductase subunit beta: korB.
4. Enzyme N6-(dihydrolipoyl)lysine <=> Enzyme N6-(lipoyl)lysine. Reaction R07618 (lpdA), as in step 6 of module M00009.

Further reactions:
* Oxaloacetate => Phosphoenolpyruvate. ATP + Oxaloacetate <=> ADP + Phosphoenolpyruvate + CO2 (R00341, EC 4.1.1.49). Catalysed by phosphoenolpyruvate carboxykinase (ATP): pckA (Pan97_31190).
* Pyruvate => Oxaloacetate. ATP + Pyruvate + HCO3- <=> ADP + Orthophosphate + Oxaloacetate (R00344, EC 6.4.1.1). Catalysed by pyruvate carboxylase: cfiB (Pan97_33570).

Compounds on the reference map, across all species:
Pyruvate; Acetyl-CoA; 2-Oxoglutarate; Oxaloacetate; Succinate; Thiamin diphosphate; Phosphoenolpyruvate; Succinyl-CoA; Fumarate; (S)-Malate; Citrate; Isocitrate; cis-Aconitate; 2-(alpha-Hydroxyethyl)thiamine diphosphate; Oxalosuccinate; 3-Carboxy-1-hydroxypropyl-ThPP; Enzyme N6-(lipoyl)lysine; Enzyme N6-(dihydrolipoyl)lysine; [Dihydrolipoyllysine-residue succinyltransferase] S-succinyldihydrolipoyllysine; [Dihydrolipoyllysine-residue acetyltransferase] S-acetyldihydrolipoyllysine

Modules complete in this genome:
* Citrate cycle, first carbon oxidation, oxaloacetate => 2-oxoglutarate (M00010)
* Citrate cycle, second carbon oxidation, 2-oxoglutarate => oxaloacetate (M00011)
* Gluconeogenesis, oxaloacetate => fructose-6P (M00003)
* Citrate cycle (TCA cycle, Krebs cycle) (M00009)
* Pyruvate oxidation, pyruvate => acetyl-CoA (M00307)

Related pathways:
* Glycolysis / Gluconeogenesis; Ascorbate and aldarate metabolism; Fatty acid biosynthesis; Fatty acid degradation; Oxidative phosphorylation; Arginine biosynthesis; Alanine, aspartate and glutamate metabolism; Valine, leucine and isoleucine degradation; Tyrosine metabolism; D-Amino acid metabolism; Glyoxylate and dicarboxylate metabolism
